# Protein modification > phosphorylation > TKL protein kinase superfamily > protein kinase (WAK/WAKL)

Organism: Avicennia marina
Source: MapMan bin assignment (PLAZA 5.0)

Genes assigned to this bin (21):
MSTRG.10192, MSTRG.10193, MSTRG.10195, MSTRG.10209, MSTRG.1312, MSTRG.15398, MSTRG.1547, MSTRG.20875, MSTRG.20876, MSTRG.22280, MSTRG.23804, MSTRG.25129, MSTRG.3405, MSTRG.4744, MSTRG.6263, MSTRG.8278, MSTRG.8279, MSTRG.8280, MSTRG.8281, MSTRG.9476, MSTRG.9479

Identifier: 18.4.1.25
Parent bin: Protein modification > phosphorylation > TKL protein kinase superfamily
